One subsystem of Flavobacterium_frigidarium_S12_bc09__testmultiplegenomes.RAST.fbamodel (TheMEMOLab/SalmonMicrobialGenomeAtlas_SMGA), a genome-scale metabolic model of Flavobacterium frigidarium: 9 reactions and 9 genes.
The model file names no subsystems; reactions are grouped by the subsystem or pathway that their identifiers have in BiGG, VMH, KEGG or MetaCyc, so a group may be only a fragment of its pathway.

reaction | equation | compartment | EC | gene rule | PMID
N acetylmuramate 6 phosphate hydro lyase N acetyl D glucosamine 6 phosphate forming | H2O + MurNAc 6-phosphate <-> H+ + D-Lactate + N-Acetyl-D-glucosamine 6-phosphate | cytosol_0 | 4.2.1.126 | Flavobacterium_frigidarium_S12_bc09__testmultiplegenomes.RAST.CDS.2315 | -
UDP-N-acetylmuramate:NADP+ oxidoreductase | NADP + UDP-MurNAc <-> NADPH + H+ + UDP-N-acetylglucosamine enolpyruvate | cytosol_0 | 1.1.1.158, 1.3.1.98 | Flavobacterium_frigidarium_S12_bc09__testmultiplegenomes.RAST.CDS.2554 | -
chitobiose N acetylglucosaminohydrolase | H2O + Chitobiose -> 2 N-Acetyl-D-glucosamine | cytosol_0 | 3.2.1.52 | Flavobacterium_frigidarium_S12_bc09__testmultiplegenomes.RAST.CDS.983 or Flavobacterium_frigidarium_S12_bc09__testmultiplegenomes.RAST.CDS.2143 | -
D-Glucosamine 1-phosphate 1,6-phosphomutase | D-Glucosamine1-phosphate <-> D-Glucosamine phosphate | cytosol_0 | 5.4.2.10 | Flavobacterium_frigidarium_S12_bc09__testmultiplegenomes.RAST.CDS.1815 or Flavobacterium_frigidarium_S12_bc09__testmultiplegenomes.RAST.CDS.1674 | -
D glucosamine 6 phosphate aminohydrolase ketol isomerizing | H2O + D-Glucosamine phosphate -> NH3 + D-fructose-6-phosphate | cytosol_0 | 3.5.99.6 | Flavobacterium_frigidarium_S12_bc09__testmultiplegenomes.RAST.CDS.1814 | -
Acetyl-CoA:D-glucosamine-1-phosphate N-acetyltransferase | Acetyl-CoA + D-Glucosamine1-phosphate -> H+ + CoA + N-Acetyl-D-glucosamine1-phosphate | cytosol_0 | 2.3.1.157 | unknown gene | -
UTP:N-acetyl-alpha-D-glucosamine-1-phosphate uridylyltransferase | N-Acetyl-D-glucosamine1-phosphate + UTP -> PPi + UDP-N-acetylglucosamine | cytosol_0 | 2.7.7.23 | unknown gene | -
Phosphoenolpyruvate UDP N acetyl D glucosamine 1 carboxyvinyl transferase | UDP-N-acetylglucosamine + Phosphoenolpyruvate -> Phosphate + UDP-N-acetylglucosamine enolpyruvate | cytosol_0 | 2.5.1.7 | Flavobacterium_frigidarium_S12_bc09__testmultiplegenomes.RAST.CDS.2515 | -
UDP-N-acetyl-D-glucosamine:NAD+ 6-oxidoreductase | H2O + 2 NAD + UDP-N-acetylglucosamine <-> 2 NADH + 3 H+ + UDP-N-acetyl-D-glucosaminouronate | cytosol_0 | 1.1.1.136 | Flavobacterium_frigidarium_S12_bc09__testmultiplegenomes.RAST.CDS.2663 | -

Subsystem: Amino sugar and nucleotide sugar metabolism